Lyases: other lyases (EC 4.99) in the metabolic network seed_Seed300852_3 of Thermus thermophilus (strain ATCC 27634 / DSM 579 / HB8)

- sirohydrochlorin cobalt-lyase (rxn04045): Cobalt-sirohydrochlorin <=> 6 H(+) + sirohydrochlorin + Co(2+) [cytoplasm]. Genes: peg.2045. EC 4.99.1.3
- protoheme ferro-lyase (protoporphyrin-forming) (rxn00224): Protoporphyrin + Fe(2+) <=> heme b + 2 H(+) [cytoplasm]. Genes: peg.488. EC 4.99.1.1
- S-Adenosyl-L-methionine:uroporphyrin-III C-methyltransferase (rxn02056): siroheme + 2 H(+) <=> Fe(2+) + sirohydrochlorin [cytoplasm]. Genes: peg.626 or peg.2047. EC 4.99.1.4
